A KEGG organism pathway
Organism: Kwoniella dendrophila (Eukaryotes > Fungi > Basidiomycetes > Tremellomycetes)
The steps and any description are KEGG's general ones. This genome's genes are matched to them by orthology.

Genes:
  L201_004634 (91095304): 20S proteasome subunit alpha 6 [K02725; EC 3.4.25.1]
  L201_004744 (91095414): 20S proteasome subunit alpha 2 [K02726; EC 3.4.25.1]
  L201_000376 (91091048): 20S proteasome subunit alpha 7 [K02727; EC 3.4.25.1]
  L201_006108 (91096778): 20S proteasome subunit alpha 3 [K02728; EC 3.4.25.1]
  L201_002490 (91093162): 20S proteasome subunit alpha 5 [K02729; EC 3.4.25.1]
  L201_004728 (91095398): 20S proteasome subunit alpha 1 [K02730; EC 3.4.25.1]
  L201_003768 (91094438): 20S proteasome subunit alpha 4 [K02731; EC 3.4.25.1]
  L201_005973 (91096643): 20S proteasome subunit beta 6 [K02732; EC 3.4.25.1]
  L201_001075 (91091747): 20S proteasome subunit beta 4 [K02734; EC 3.4.25.1]
  L201_004118 (91094788): 20S proteasome subunit beta 3 [K02735; EC 3.4.25.1]
  L201_000479 (91091151): 20S proteasome subunit beta 7 [K02736; EC 3.4.25.1]
  L201_006118 (91096788): 20S proteasome subunit beta 5 [K02737; EC 3.4.25.1]
  L201_004944 (91095614): 20S proteasome subunit beta 1 [K02738; EC 3.4.25.1]
  L201_001117 (91091789): 20S proteasome subunit beta 2 [K02739; EC 3.4.25.1]
  L201_001827 (91092499): 26S proteasome regulatory subunit N1 [K03028]
  L201_005124 (91095794): 26S proteasome regulatory subunit N10 [K03029]
  L201_004258 (91094928): 26S proteasome regulatory subunit N11 [K03030]
  L201_005020 (91095690): 26S proteasome regulatory subunit N12 [K03031]
  L201_007510 (91098178): 26S proteasome regulatory subunit N2 [K03032]
  L201_004447 (91095117): 26S proteasome regulatory subunit N3 [K03033]
  L201_003502 (91094172): 26S proteasome regulatory subunit N5 [K03035]
  L201_002086 (91092758): 26S proteasome regulatory subunit N6 [K03036]
  L201_000661 (91091333): 26S proteasome regulatory subunit N7 [K03037]
  L201_006440 (91097109): 26S proteasome regulatory subunit N8 [K03038]
  L201_004698 (91095368): 26S proteasome regulatory subunit N9 [K03039]
  L201_007792 (91098460): 26S proteasome regulatory subunit T1 [K03061]
  L201_005591 (91096261): 26S proteasome regulatory subunit T2 [K03062]
  L201_001467 (91092139): 26S proteasome regulatory subunit T4 [K03064]
  L201_001243 (91091915): 26S proteasome regulatory subunit T5 [K03065]
  L201_007950 (91098618): 26S proteasome regulatory subunit N13 [K06691]
  L201_006049 (91096719): proteasome activator subunit 4 [K06699]
  L201_003264 (91093934): 26 proteasome complex subunit DSS1 [K10881]
  L201_003562 (91094232): proteasome maturation protein [K11599]

The pathway described above: Proteasome - Kwoniella dendrophila
KEGG pathway kep03050
Class: Genetic Information Processing > Folding, sorting and degradation

The proteasome is a protein-destroying apparatus involved in many essential cellular functions, such as regulation of cell cycle, cell differentiation, signal transduction pathways, antigen processing for appropriate immune responses, stress signaling, inflammatory responses, and apoptosis. It is capable of degrading a variety of cellular proteins in a rapid and timely fashion and most substrate proteins are modified by ubiquitin before their degradation by the proteasome. The proteasome is a large protein complex consisting of a proteolytic core called the 20S particle and ancillary factors that regulate its activity in various ways. The most common form is the 26S proteasome containing one 20S core particle and two 19S regulatory particles that enable the proteasome to degrade ubiquitinated proteins by an ATP-dependent mechanism. Another form is the immunoproteasome containing two 11S regulatory particles, PA28 alpha and PA28 beta, which are induced by interferon gamma under the conditions of intensified immune response. Other regulatory particles include PA28 gamma and PA200. Although PA28 gamma also belongs to a family of activators of the 20S proteasome, it is localized within the nucleus and forms a homoheptamer. PA28 gamma has been implicated in the regulation of cell cycle progression and apoptosis. PA200 has been identified as a large nuclear protein that stimulates proteasomal hydrolysis of peptides.
